MapMan bin: Protein biosynthesis > ribosome biogenesis > large ribosomal subunit (LSU) > LSU processome > pre-60S ribosomal subunit nuclear assembly > assembly factor (NLE)
Species: Oropetium thomaeum
Database: MapMan bin assignment (PLAZA 5.0)
Identifier: 17.1.2.2.1.12
Parent bin: Protein biosynthesis > ribosome biogenesis > large ribosomal subunit (LSU) > LSU processome > pre-60S ribosomal subunit nuclear assembly

Genes assigned to this bin (1):
- Ot_Chr7_g27975
